Solute transport > carrier-mediated transport > APC superfamily > SulP family > molybdate transporter (MOT)
Amborella trichopoda, MapMan bin assignment (PLAZA 5.0)

Identifier: 24.2.3.1.2
Parent bin: Solute transport > carrier-mediated transport > APC superfamily > SulP family

Genes assigned to this bin (1):
- ATR0824G251
